Xylogalacturonan biosynthesis

Organism: Eragrostis tef
Source: Plant Reactome R-ETE-5655010; GO: xylogalacturonan metabolic process (GO:0010398)

Inferred computationally, by protein orthology, from the curated rice pathway; names of forms and residue numbers follow that pathway's proteins.

Parent pathway: Carbohydrate metabolism

Steps:

Step 1. homogalacturonan + UDP-xyl => xylogalacturonan + UDP
homogalacturonan + UDP-Xyl -> xylogalacturonan + UDP
Takes place in: Golgi lumen
Catalyst: Homologues of XGD like (LOC_Os07g09050), UDP-xylosyltransferase activity
Where:
  UDP-Xyl = UDP-alpha-D-xylose(2-)
  Homologues of XGD like (LOC_Os07g09050) = any of Et_5A_041761, Et_5B_044384

Members (2): Et_5A_041761, Et_5B_044384